# Chromatin organisation

Organism: Erigeron canadensis
Source: MapMan bin assignment (PLAZA 5.0)

Chromatin organisation > chromatin structure (79):
- ECA232G0527
- ECA232G0704
- ECA232G2116
- ECA232G2245
- ECA232G3055
- ECA232G3139
- ECA232G3501
- ECA232G3722
- ECA232G4397
- ECA232G4635
- ECA232G4913
- ECA233G0030
- ECA233G0038
- ECA233G0351
- ECA233G0507
- ECA233G0569
- ECA233G1020
- ECA233G1289
- ECA233G1358
- ECA233G1492
- ECA233G3301
- ECA233G3917
- ECA233G3960
- ECA233G4607
- ECA233G5257
- ECA233G5774
- ECA233G6174
- ECA234G1142
- ECA234G2675
- ECA234G2690
- ECA236G0346
- ECA236G0839
- ECA236G0953
- ECA236G1047
- ECA236G1464
- ECA236G1508
- ECA236G1713
- ECA236G1998
- ECA236G2213
- ECA236G3170
- ECA236G3362
- ECA236G3457
- ECA236G3837
- ECA236G3938
- ECA236G4090
- ECA236G4256
- ECA236G4556
- ECA238G0969
- ECA238G1299
- ECA238G1605
- ECA238G2456
- ECA238G2601
- ECA240G1088
- ECA240G2895
- ECA240G3706
- ECA246G0005
- ECA246G0040
- ECA246G0915
- ECA246G1947
- ECA246G2536
- ECA246G3604
- ECA246G3733
- ECA246G3856
- ECA246G4200
- ECA246G4442
- ECA246G4923
- ECA246G5085
- ECA247G0317
- ECA247G0645
- ECA247G0994
- ECA247G2462
- ECA247G3217
- ECA247G3368
- ECA247G3525
- ECA247G3730
- ECA248G0604
- ECA248G1123
- ECA248G3338
- ECA248G3801

Chromatin organisation > histone chaperone activities (24):
- ECA240G1625
- ECA240G1157
- ECA240G3556
- ECA233G5986
- ECA234G1187
- ECA236G1881
- ECA247G1634
- ECA246G0532
- ECA246G1862
- ECA236G2649
- ECA238G2291
- ECA233G1560
- ECA240G0497
- ECA233G3775
- ECA247G0710
- ECA232G0592
- ECA246G4691
- ECA232G2697
- ECA232G2743
- ECA234G3709
- ECA246G2541
- ECA236G4836
- ECA246G0374
- ECA236G1187

Chromatin organisation > post-translational histone modification (195):
ECA233G4451, ECA246G2422, ECA246G1571, ECA246G3937, ECA248G0912, ECA233G2875, ECA240G2672, ECA236G5082, ECA247G3845, ECA246G0948, ECA247G3020, ECA240G3132, ECA232G4339, ECA248G2621, ECA234G0302, ECA238G4010, ECA240G3556, ECA234G2071, ECA248G1240, ECA232G0502, ECA234G4804, ECA232G1887, ECA247G1226, ECA236G0358, ECA248G1148,
ECA232G3235, ECA240G3489, ECA234G1678, ECA233G1515, ECA247G1696, ECA240G2154, ECA232G2495, ECA248G0625, ECA238G2304, ECA248G2006, ECA246G2067, ECA246G3011, ECA234G0089, ECA236G2323, ECA232G4674, ECA238G3001, ECA240G4332, ECA238G0034, ECA236G3956, ECA236G2577, ECA248G1602, ECA248G3451, ECA246G0435, ECA240G0272, ECA233G0260,
ECA233G3629, ECA246G0192, ECA232G0389, ECA236G3516, ECA236G1747, ECA248G0049, ECA232G3750, ECA236G4298, ECA236G1193, ECA248G3846, ECA238G2209, ECA234G3513, ECA233G1087, ECA248G1694, ECA232G0911, ECA233G2366, ECA246G4464, ECA238G0923, ECA232G4092, ECA240G4797, ECA248G0680, ECA247G0655, ECA246G0743, ECA234G2745, ECA233G3045,
ECA238G4783, ECA240G1270, ECA248G2234, ECA236G3876, ECA233G1134, ECA234G1314, ECA233G4932, ECA248G3299, ECA248G0661, ECA233G4915, ECA233G0397, ECA232G2758, ECA248G3264, ECA232G2153, ECA233G1986, ECA233G2018, ECA238G3392, ECA233G3112, ECA285G0009, ECA236G1187, ECA234G3184, ECA233G2997, ECA246G0546, ECA240G0306, ECA246G2530,
ECA233G1131, ECA247G2850, ECA236G4420, ECA247G3882, ECA248G2433, ECA233G1404, ECA236G0721, ECA246G1254, ECA234G0120, ECA238G0562, ECA246G0124, ECA236G2119, ECA285G0001, ECA236G3576, ECA236G4774, ECA234G0384, ECA248G1510, ECA236G1623, ECA246G1250, ECA233G4218, ECA236G0429, ECA240G2627, ECA240G2472, ECA232G2610, ECA233G4511,
ECA238G0306, ECA246G0452, ECA234G3791, ECA232G3253, ECA233G0339, ECA238G3754, ECA240G4511, ECA234G0595, ECA238G3174, ECA233G6088, ECA236G0498, ECA236G1295, ECA248G1308, ECA247G2795, ECA247G3040, ECA236G2127, ECA234G4532, ECA238G1737, ECA233G3538, ECA238G3962, ECA247G0708, ECA238G2648, ECA232G0673, ECA232G1505, ECA228G0002,
ECA246G0126, ECA248G0082, ECA236G4399, ECA236G2609, ECA238G0789, ECA240G2159, ECA236G5013, ECA248G2431, ECA238G2405, ECA238G0564, ECA233G1561, ECA236G1053, ECA248G0690, ECA236G0788, ECA234G2887, ECA240G4509, ECA247G4141, ECA232G2502, ECA246G4296, ECA232G0628, ECA240G2206, ECA232G3103, ECA233G6018, ECA233G1363, ECA234G3716,
ECA232G3831, ECA232G0678, ECA247G0182, ECA247G2821, ECA234G2810, ECA246G3183, ECA232G2627, ECA234G2364, ECA246G4457, ECA236G2125, ECA238G1839, ECA238G1878, ECA240G0955, ECA233G2663, ECA238G2219, ECA238G1545, ECA246G0785, ECA247G0276, ECA248G3665, ECA232G2908

Chromatin organisation > nucleosome remodeling (93):
- ECA075G0001
- ECA199G0003
- ECA232G0539
- ECA232G0657
- ECA232G0678
- ECA232G1477
- ECA232G2294
- ECA232G2486
- ECA232G2661
- ECA232G2871
- ECA232G3427
- ECA232G4683
- ECA233G0782
- ECA233G1169
- ECA233G1188
- ECA233G1484
- ECA233G2073
- ECA233G2159
- ECA233G2461
- ECA233G2827
- ECA233G2875
- ECA233G3821
- ECA233G4577
- ECA233G4613
- ECA233G5772
- ECA234G0162
- ECA234G1929
- ECA234G3806
- ECA234G3937
- ECA234G4489
- ECA236G0111
- ECA236G0429
- ECA236G0721
- ECA236G0787
- ECA236G1018
- ECA236G2937
- ECA236G3003
- ECA236G4065
- ECA236G4125
- ECA236G4399
- ECA236G4635
- ECA236G5107
- ECA238G0057
- ECA238G1292
- ECA238G1338
- ECA238G1763
- ECA238G2421
- ECA238G2794
- ECA238G2949
- ECA238G2994
- ECA238G3537
- ECA238G4053
- ECA238G4783
- ECA240G0965
- ECA240G1408
- ECA240G1465
- ECA240G1696
- ECA240G2052
- ECA240G2677
- ECA240G3320
- ECA240G3782
- ECA240G3943
- ECA240G4014
- ECA246G0024
- ECA246G0232
- ECA246G0532
- ECA246G0903
- ECA246G1105
- ECA246G1145
- ECA246G1536
- ECA246G1901
- ECA246G2315
- ECA246G3964
- ECA246G4021
- ECA246G4130
- ECA246G4266
- ECA246G5074
- ECA247G0422
- ECA247G1726
- ECA247G2312
- ECA247G2894
- ECA247G3382
- ECA248G0087
- ECA248G0109
- ECA248G0403
- ECA248G0597
- ECA248G0607
- ECA248G1128
- ECA248G2284
- ECA248G2427
- ECA248G2891
- ECA248G3093
- ECA248G3812

Chromatin organisation > DNA methylation (103):
ECA232G0100, ECA232G0849, ECA232G1651, ECA232G1998, ECA232G2843, ECA232G3336, ECA232G3763, ECA232G3779, ECA232G4779, ECA232G4845, ECA233G0191, ECA233G0410, ECA233G1076, ECA233G2585, ECA233G4053, ECA233G4162, ECA233G4836, ECA233G5415, ECA233G5578, ECA233G6242, ECA234G1026, ECA234G1607, ECA234G1899, ECA234G2178, ECA234G2614,
ECA234G3906, ECA234G4015, ECA234G4269, ECA234G4406, ECA236G0176, ECA236G0624, ECA236G0987, ECA236G2155, ECA236G2382, ECA236G2771, ECA236G3662, ECA236G3687, ECA236G3826, ECA236G4734, ECA236G5053, ECA238G0498, ECA238G0690, ECA238G1123, ECA238G1134, ECA238G1156, ECA238G1287, ECA238G1384, ECA238G1770, ECA238G2608, ECA238G2669,
ECA238G2706, ECA238G3239, ECA238G3434, ECA238G4359, ECA240G0207, ECA240G0360, ECA240G0457, ECA240G1160, ECA240G1280, ECA240G1598, ECA240G1852, ECA240G2091, ECA240G2215, ECA240G2408, ECA240G2411, ECA240G2558, ECA240G3776, ECA240G4190, ECA240G4408, ECA246G0365, ECA246G0530, ECA246G0534, ECA246G0767, ECA246G0932, ECA246G1141,
ECA246G1510, ECA246G1936, ECA246G3227, ECA246G3327, ECA246G3409, ECA246G3701, ECA246G3961, ECA246G4206, ECA247G0375, ECA247G0380, ECA247G0434, ECA247G0781, ECA247G1582, ECA247G1693, ECA247G1932, ECA247G2079, ECA247G2417, ECA247G2725, ECA247G2782, ECA247G3148, ECA247G3338, ECA247G3568, ECA247G3586, ECA247G4115, ECA248G0344,
ECA248G1113, ECA248G1950, ECA248G2578

Chromatin organisation > organelle machinery (6):
- ECA233G3433
- ECA233G5619
- ECA233G5913
- ECA236G2456
- ECA238G3554
- ECA248G2256

Identifier: 12
Child terms with annotated genes: Chromatin organisation > chromatin structure (79); Chromatin organisation > histone chaperone activities (24); Chromatin organisation > post-translational histone modification (195); Chromatin organisation > nucleosome remodeling (93); Chromatin organisation > DNA methylation (103); Chromatin organisation > organelle machinery (6)
